CTP biosynthesis via salvage pathway in Haloflavibacter putidus

Class: Pyrimidine metabolism. Proteins placed by automatic annotation (unreviewed entries).

Sub-pathway: CTP from cytidine
Step 1 of 3: uridine/cytidine kinase (EC 2.7.1.48). Genes: FKR84_11075 (A0A507ZKE0)
  cytidine + ATP = CMP + ADP + H(+) [RHEA:24674]
  uridine + ATP = UMP + ADP + H(+) [RHEA:16825]
